MapMan bin: RNA processing > organelle machinery > RNA modification > C-to-U RNA editing > PPR-type RNA editing factor activities > RNA editing factor (MEF37)
Species: Spirodela polyrhiza
Database: MapMan bin assignment (MapMan store resource 545)
Identifier: 16.6.2.2.4.21
Parent bin: RNA processing > organelle machinery > RNA modification > C-to-U RNA editing > PPR-type RNA editing factor activities

Genes assigned to this bin (5):
spipo2g0063100, spipo1g0048500, spipo1g0044700, spipo5g0005300, spipo9g0007500
